# Pediococcus acidilactici SRCM102731

Carbohydrate-active enzymes of this genome, by CAZy family (locus or protein name [GenBank protein]).
Taxonomy ID: 1254
Lineage: cellular organisms; Bacteria; Bacillati; Bacillota; Bacilli; Lactobacillales; Lactobacillaceae; Pediococcus; group; Pediococcus acidilactici
Glycoside Hydrolases (GH) in 32 proteins; GlycosylTransferases (GT) in 24 proteins; Carbohydrate Esterases (CE) in 2 proteins; Auxiliary Activitys (AA) in 1 proteins; Carbohydrate-Binding Modules (CBM) in 7 proteins

GH1 (6): C7M41_00798 (Bgla_3) [QHM52091.1]; C7M41_01980 (BglC) [QHM53238.1]; C7M41_00128 (BglH) [QHM51432.1]; C7M41_01616 (Bgla_4) [QHM52876.1]; C7M41_00475 (Bgla_1) [QHM51777.1]; C7M41_00637 (Bgla_2) [QHM51932.1]
GH2 (2): C7M41_01749 (EbgA) [QHM53009.1]; C7M41_01947 (LacL) [QHM53205.1]
GH3 (1): C7M41_01983 [QHM53241.1]
GH13 (1): C7M41_00125 (TreA) [QHM51429.1]
GH25 (2): C7M41_01990 [QHM53248.1]; C7M41_00114 [QHM51418.1]
GH29 (1): C7M41_00756 [QHM52050.1]
GH31 (2): C7M41_00564 (YicI) [QHM51862.1]; C7M41_00939 [QHM52232.1]
GH42 (1): C7M41_02049 (GanA) [QHM53307.1]
GH43 (1): C7M41_00534 [QHM51832.1]
GH43+CBM91 (2): C7M41_00827 (Xynb_1) [QHM52120.1]; C7M41_01708 (Xynb_2) [QHM52968.1]
GH63 (1): C7M41_00137 (YgjK) [QHM51441.1]
GH67 (1): C7M41_00570 (Agua_3) [QHM51868.1]
GH73 (2): C7M41_01209 (Lytg_2) [QHM52485.1]; C7M41_00265 (Lytg_1) [QHM51567.1]
GH78 (2): C7M41_01956 [QHM53214.1]; C7M41_01886 [QHM53145.1]
GH113 (1): C7M41_01528 [QHM52788.1]
GH123 (1): C7M41_01978 [QHM53236.1]
GH126 (1): C7M41_00420 [QHM51722.1]
GH170 (2): C7M41_00518 [QHM51816.1]; C7M41_00754 [QHM52048.1]
GHnc (1): C7M41_01523 (LsS) [QHM52783.1]
GT2 (10): C7M41_00622 (Icaa_2) [QHM51920.1]; C7M41_00638 (PgaC) [QHM51933.1]; C7M41_00150 [QHM51454.1]; C7M41_00978 (CsbB) [QHM52271.1]; C7M41_00154 (WbbL) [QHM51458.1]; C7M41_00417 (Icaa_1) [QHM51719.1]; C7M41_00880 (Ppm1) [QHM52173.1]; C7M41_00984 (YkoT) [QHM52277.1]; C7M41_00881 (BcsA) [QHM52174.1]; C7M41_00981 (TarF) [QHM52274.1]
GT4 (5): C7M41_00523 (TagE) [QHM51821.1]; C7M41_00144 (PimB) [QHM51448.1]; C7M41_00099 (CpoA) [QHM51404.1]; C7M41_00524 (Gtf1) [QHM51822.1]; C7M41_00100 [QHM51405.1]
GT8+GT8 (2): C7M41_00188 (Gspa_1) [QHM51491.1]; C7M41_00530 (Gspa_2) [QHM51828.1]
GT26 (1): C7M41_01060 (TarA) [QHM52344.1]
GT28 (1): C7M41_01402 (MurG) [QHM52663.1]
GT51 (2): C7M41_01930 (PbpF) [QHM53189.1]; C7M41_01735 (PonA) [QHM52995.1]
GT119 (2): C7M41_01433 (FtsW) [QHM52694.1]; C7M41_01276 (RodA) [QHM52550.1]
GTnc (1): C7M41_00151 [QHM51455.1]
CE9 (2): C7M41_00817 (Naga_1) [QHM52110.1]; C7M41_01058 (Naga_2) [QHM52342.1]
AA10 (1): C7M41_00167 (GbpA) [QHM51471.1]
CBM50 (3): C7M41_01236 [QHM52512.1]; C7M41_01594 (Sle1) [QHM52854.1]; C7M41_00690 [QHM51984.1]
CBM50+CBM50 (1): C7M41_01425 (MepH) [QHM52686.1]
CBM50+GHnc (1): C7M41_01235 (IsaA) [QHM52511.1]